Organism: Musa acuminata
Source: MapMan bin assignment (PLAZA 5.0)

Genes assigned to this bin (11):
Ma10_g26320, Ma06_g07420, Ma03_g31720, Ma04_g15550, Ma02_g17130, Ma06_g02260, Ma04_g40080, Ma07_g26220, Ma07_g10670, Ma06_g33360, Ma02_g10490

MapMan bin: Solute transport > carrier-mediated transport > TOC superfamily > transport protein (TSUP)
Identifier: 24.2.6.2
Parent bin: Solute transport > carrier-mediated transport > TOC superfamily
